Lateral root development

Organism: Pinus taeda
Source: Plant Reactome R-PTA-9030693; GO: lateral root development (GO:0048527)

Inferred computationally, by protein orthology, from the curated rice pathway; names of forms and residue numbers follow that pathway's proteins.

Parent pathway: Root structure development
Contains the pathways:
- Lateral root initiation (followed by: Lateral root emergence)
- Lateral root emergence

Members (sub-pathways included) (7): PITA_000005637-RA, PITA_000012344-RA, PITA_000015991-RA, PITA_000024873-RA, PITA_000033319-RA, PITA_000038221-RA, PITA_000081379-RA